L-methionine biosynthesis via de novo pathway in Dissulfuribacter thermophilus

Class: Amino-acid biosynthesis. Proteins placed by automatic annotation (unreviewed entries).

Sub-pathway: L-homoserine from L-aspartate
Step 1 of 3: aspartate kinase (EC 2.7.2.4). Genes: DBT_0037 (A0A1B9F8I5)
  L-aspartate + ATP = 4-phospho-L-aspartate + ADP [RHEA:23776]
Step 2 of 3: aspartate-semialdehyde dehydrogenase (EC 1.2.1.11). Genes: asd (DBT_1585, A0A1B9F567)
  L-aspartate 4-semialdehyde + phosphate + NADP(+) = 4-phospho-L-aspartate + NADPH + H(+) [RHEA:24284]
Step 3 of 3: homoserine dehydrogenase (EC 1.1.1.3). Genes: DBT_0151 (A0A1B9F8Z8)
  L-homoserine + NADP(+) = L-aspartate 4-semialdehyde + NADPH + H(+) [RHEA:15761]

Sub-pathway: O-acetyl-L-homoserine from L-homoserine
Step 1 of 1: homoserine O-acetyltransferase (EC 2.3.1.31). Genes: metXA (DBT_1359, A0A1B9F5P0)
  L-homoserine + acetyl-CoA = O-acetyl-L-homoserine + CoA [RHEA:13701]
